Bacteriochlorophyll biosynthesis (light-independent) in Roseiarcus fermentans

Class: Porphyrin-containing compound metabolism. Proteins placed by automatic annotation (unreviewed entries).

Member: ferredoxin:protochlorophyllide reductase (ATP-dependent) (EC 1.3.7.7). Genes: bchB (DFR50_11626, A0A366F9J0), bchL (DFR50_11628, A0A366F9J5), bchN (DFR50_11625, A0A366F9P1)
  chlorophyllide a + oxidized 2[4Fe-4S]-[ferredoxin] + 2 ADP + 2 phosphate = protochlorophyllide a + reduced 2[4Fe-4S]-[ferredoxin] + 2 ATP + 2 H2O [RHEA:28202]
